Aminobenzoate degradation in Kingella bonacorsii
Subsystem of 2796361.3 (emmamglass/ProbioticsAndWomensHealth), a genome-scale metabolic model of Kingella bonacorsii. It holds 6 reactions and 9 genes.
The model file names no subsystems; reactions are grouped by the subsystem or pathway that their identifiers have in BiGG, VMH, KEGG or MetaCyc, so a group may be only a fragment of its pathway.
Gene identifiers with a prefix, such as koa:H3L93_12345, appear to be sequence matches in KEGG and can belong to other species.

- 4-Hydroxybenzoate + H+ => Phenol + CO2 in the cytosol. 4-Hydroxybenzoate Carboxy-Lyase (Phenol-Forming) (EC 4.1.1.61), encoded by koa:H3L93_12345 or koa:H3L93_05675.
- Cyanobenzene + 2 H2O <=> Benzoate + NH3 in the cytosol. Nitrile aminohydrolase (EC 3.5.5.1), encoded by dar:Daro_3329.
- Benzamide + H2O => NH3 + Benzoate in the cytosol. Acylamide aminohydrolase (EC 3.5.1.4), encoded by vei:Veis_0353 or lagg:B0E33_10030.
- Vanillin + H2O + NAD <=> NADH + 2 H+ + Vanillate in the cytosol. vanillin:NAD oxidoreductase (EC 1.2.1.67), encoded by pstg:E8M01_18255.
- Vanillate + NADH + O2 + H+ => Formaldehyde + Protocatechuate + H2O + NAD in the cytosol. vanillate:oxygen oxidoreductase (demethylating) (EC 1.14.13.82), encoded by tbn:TBH_C0171 or koa:H3L93_12695.
- Nitrobenzol + O2 + 2 H+ <=> Catechol + Nitrite in the cytosol. Nitrobenzene 1,2-Dioxygenase (EC 1.14.-.-), encoded by ebt:EBL_c34260.